# RNA processing > pre-mRNA splicing > spliceosome-associated non-snRNP factor activities > splicing factor (SCL28/30/33)

Organism: Chlamydomonas reinhardtii
Source: MapMan bin assignment (PLAZA 5.0)

Genes assigned to this bin (3):
- CHLRE_13g573650v5 (uncharacterized protein)
- CHLRE_01g038650v5 (uncharacterized protein)
- CHLRE_13g586916v5 (uncharacterized protein)

Identifier: 16.2.6.2
Parent bin: RNA processing > pre-mRNA splicing > spliceosome-associated non-snRNP factor activities
